Organism: Cardamine hirsuta
Source: MapMan bin assignment (PLAZA 5.0)

Genes assigned to this bin (2):
- CARHR157190
- CARHR157180

MapMan bin: Chromatin organisation > post-translational histone modification > histone lysine methylation > JmjC group histone demethylase activities > histone demethylase (PKDM9)
Identifier: 12.3.3.8.6
Parent bin: Chromatin organisation > post-translational histone modification > histone lysine methylation > JmjC group histone demethylase activities
